Lipoprotein biosynthesis (diacylglyceryl transfer) in Acinetobacter pittii PHEA-2

Class: Protein modification. Proteins placed by automatic annotation (unreviewed entries).

Member: phosphatidylglycerol--prolipoprotein diacylglyceryl transferase (EC 2.5.1.145). Genes: lgt (BDGL_003373, F0KM47)
  L-cysteinyl-[prolipoprotein] + a 1,2-diacyl-sn-glycero-3-phospho-(1'-sn-glycerol) = an S-1,2-diacyl-sn-glyceryl-L-cysteinyl-[prolipoprotein] + sn-glycerol 1-phosphate + H(+) [RHEA:56712]
